7-cyano-7-deazaguanine biosynthesis in Flavobacterium akiainvivens

Class: Purine metabolism. Proteins placed by automatic annotation (unreviewed entries).

Member: 6-carboxytetrahydropterin synthase (EC 4.1.2.50). Genes: AM493_08510 (A0A0M8MAL6), AM493_12540 (A0A0M8MJC9)
  7,8-dihydroneopterin 3'-triphosphate + H2O = 6-carboxy-5,6,7,8-tetrahydropterin + triphosphate + acetaldehyde + 2 H(+) [RHEA:27966]
Member: 7-carboxy-7-deazaguanine synthase (EC 4.3.99.3). Genes: queE (AM493_16945, A0A0M9VJ96)
  6-carboxy-5,6,7,8-tetrahydropterin + H(+) = 7-carboxy-7-carbaguanine + NH4(+) [RHEA:27974]
